Vitamins and Cofactor Biosynthesis in Chitinimonas taiwanensis DSM 18899
Subsystem of EMBL GEMs Chitinimonas taiwanensis DSM 18899, a genome-scale metabolic model of Chitinimonas taiwanensis DSM 18899. It holds 3 reactions and 3 genes.
The model file names no subsystems; reactions are grouped by the subsystem or pathway that their identifiers have in BiGG, VMH, KEGG or MetaCyc, so a group may be only a fragment of its pathway.

reaction | equation | compartment | EC | gene rule | PMID
ACPS: Acyl Carrier Protein Synthase | CoA + H2O -> 2 H+ + Pantetheine 4'-phosphate + Adenosine 3',5'-bisphosphate | cytosol | 3.6.1.- | WP_072428472.1 | -
MECDPDH4: 2C-methyl-D-erythritol 2,4 cyclodiphosphate dehydratase | 2-C-methyl-D-erythritol 2,4-cyclodiphosphate + H+ + Ferredoxin (reduced form 4:2) -> 1-hydroxy-2-methyl-2-(E)-butenyl 4-diphosphate + H2O + Ferredoxin (oxidized form 4:2) | cytosol | - | WP_072427214.1 | -
PPNCL: Phosphopantothenate-cysteine ligase | D-4'-Phosphopantothenate + CTP + L-Cysteine -> N-((R)-4-Phosphopantothenoyl)-L-cysteine + CDP + H+ + Phosphate | cytosol | 6.3.2.5 | WP_072427992.1 | -